# LOC103340294 targets

Organism: Prunus mume
Source: PlantRegMap
Method: promoter scan with the factor's binding motif, no further support

Genes with the motif in their promoter (375):
LOC103342640, LOC103323659, LOC103326976, LOC103338077, LOC103320728, LOC103338790, LOC103329119, LOC103318737, LOC103325667, LOC103339628, LOC103329958, LOC103331678, LOC103331804, LOC103319375, LOC103335835, LOC103341229, LOC103320696, LOC103337263, LOC107881982, LOC103332331, LOC103343455, LOC103339629, LOC103322932, LOC103323855, LOC103334362,
LOC103321077, LOC103322853, LOC103324252, LOC103333955, LOC103327239, LOC103337069, LOC103340134, LOC103329904, LOC103337195, LOC103326350, LOC103329367, LOC103329011, LOC103332897, LOC107880754, LOC107881699, LOC103344249, LOC103335979, LOC103330402, LOC103333253, LOC103331505, LOC103340610, LOC103330896, LOC103341030, LOC103320101, LOC103341954,
LOC103323294, LOC103324629, LOC103337256, LOC103321301, LOC103327746, LOC103335912, LOC103319188, LOC107880684, LOC103330450, LOC103333637, LOC103337333, LOC103318851, LOC103324015, LOC103340582, LOC103339419, LOC103332297, LOC103327783, LOC103332319, LOC103339307, LOC103339750, LOC107880410, LOC103333478, LOC103321319, LOC103324555, LOC103337809,
LOC103342762, LOC107881179, LOC103323443, LOC103323701, LOC107881868, LOC103340360, LOC103318831, LOC103334000, LOC103320454, LOC103327670, LOC103334078, LOC103344057, LOC103341173, LOC107881194, LOC103318881, LOC103330986, LOC103328424, LOC103325946, LOC103320336, LOC103335654, LOC103344204, LOC103324354, LOC103341983, LOC103331006, LOC103332763,
LOC103320463, LOC103340652, LOC103328597, LOC103325033, LOC103342035, LOC103318783, LOC103332566, LOC103335968, LOC103335362, LOC103320539, LOC103325075, LOC103341622, LOC103330262, LOC107880547, LOC103329839, LOC103342866, LOC103329954, LOC103327324, LOC103342262, LOC103327391, LOC103337077, LOC103342029, LOC103337668, LOC103341357, LOC103320160,
TRNAI-UAU, LOC103319239, LOC103320957, LOC103319275, LOC103332748, LOC103329526, LOC103327259, LOC103324476, LOC103330555, LOC103332053, LOC103332280, LOC103323930, LOC103327376, LOC103323088, LOC103318627, LOC103325462, LOC103319662, LOC107881704, LOC103319608, LOC103335651, LOC103325219, LOC103336369, LOC103331930, LOC103329986, LOC107880718,
LOC103338735, LOC103343951, LOC103340957, LOC103321204, LOC103329612, LOC103342780, LOC103319169, LOC103342093, LOC103342158, LOC103337514, LOC103336238, LOC103342543, LOC103343367, LOC103342440, LOC103319796, LOC103334109, LOC103342569, LOC103324356, LOC103341984, LOC103336671, LOC103318736, LOC103344687, LOC103329374, LOC103340211, LOC103330401,
LOC103332691, LOC103343054, LOC103344644, LOC103338298, LOC103341260, LOC103334032, LOC107880144, LOC103321678, LOC103320392, LOC103323487, LOC103330982, LOC107880242, LOC103327542, LOC103322971, LOC103321379, LOC103330904, LOC103335069, LOC107880451, LOC103332982, LOC103334947, LOC103342034, LOC103341395, LOC103338728, LOC103334428, LOC103319523,
LOC103343795, LOC103343495, LOC103326283, LOC103343177, LOC103318952, LOC107880071, LOC103326260, LOC103341551, LOC103321354, LOC103319332, LOC103338858, LOC103327126, LOC103343890, LOC103339919, LOC103340085, LOC103330069, LOC103326993, LOC103337830, LOC103326901, LOC103322428, LOC103335122, LOC103322570, LOC103333541, LOC103326119, LOC103335306,
LOC103343111, LOC103343076, LOC103336518, LOC103318691, LOC103327775, LOC103337461, LOC103331440, LOC103342091, LOC103332643, LOC107880321, LOC103341336, LOC103340487, LOC103329759, LOC103327689, LOC103325362, LOC103325138, LOC103323209, LOC103332130, LOC103340988, LOC103320406, LOC103324825, LOC103330468, LOC103321483, LOC103319946, LOC103332016,
LOC103331238, LOC103323183, LOC103327293, LOC103334823, LOC103338710, LOC103329234, LOC103328032, LOC103341203, LOC103338201, LOC103324302, LOC103327241, LOC103330090, LOC103326186, LOC103329288, LOC103319455, LOC103336274, LOC103333238, LOC103327800, LOC103332326, LOC103326723, LOC107881804, LOC103325840, LOC103326016, LOC103337337, LOC103333775,
LOC103336966, LOC103328028, LOC103326199, LOC103332646, LOC103337883, LOC103324297, LOC103329785, LOC103327802, LOC103339210, LOC103320951, LOC103332985, LOC103328533, LOC103343959, LOC103332587, LOC103323791, LOC103325690, LOC103329942, LOC103322775, LOC103320806, LOC107880787, LOC103325206, LOC103318937, LOC103336007, LOC103321072, LOC103338047,
LOC103333477, LOC103329314, LOC103322201, LOC103323705, LOC103328819, LOC103326992, LOC103326503, LOC103329864, LOC103341499, LOC103329371, LOC103338801, LOC103328277, LOC103333464, LOC103341051, LOC103322387, LOC103340928, LOC103335623, LOC103341224, LOC103327312, LOC103337083, LOC103338150, LOC103329266, LOC103326836, LOC103341852, LOC103328357,
LOC103329015, LOC103324706, LOC103321630, LOC103336710, LOC107881755, LOC103341344, LOC103338134, LOC103325859, LOC103323195, LOC103320246, LOC103318671, LOC103325060, LOC103327526, LOC107880294, LOC103324900, LOC103320648, LOC103321152, LOC107881914, LOC103341676, LOC103335153, LOC103341258, LOC103330257, LOC103342410, LOC103335093, LOC103318813,
LOC103321727, LOC103333131, LOC103339765, LOC107881426, LOC103329238, LOC103328654, LOC103340629, LOC103340395, LOC103330158, LOC103323176, LOC103333564, LOC103322130, LOC103325878, LOC103335440, LOC103319365, LOC103333346, LOC103336073, LOC103334364, LOC103320444, LOC103332412, LOC103330454, LOC103324615, LOC107880404, LOC103341514, LOC103340256
